# D-Amino acid metabolism - Orrella daihaiensis
KEGG pathway odh00470
Organism: Orrella daihaiensis (Prokaryotes > Bacteria > Betaproteobacteria > Orrella)
The steps and any description are KEGG's general ones. This genome's genes are matched to them by orthology.
Only part of this genome's gene assignments is listed here.
Class: Metabolism > Metabolism of other amino acids

Reactions
- D-Ornithine <=> 5-Amino-2-oxopentanoic acid. D-Ornithine + 2-Oxo acid <=> 5-Amino-2-oxopentanoic acid + D-Amino acid (R02459, EC 2.6.1.21). Catalysed by D-alanine transaminase: DHf2319_13145.
- D-Arginine <=> 5-Guanidino-2-oxopentanoate. D-Arginine + 2-Oxo acid <=> 5-Guanidino-2-oxopentanoate + D-Amino acid (R02924, EC 2.6.1.21). Catalysed by D-alanine transaminase: DHf2319_13145.
- L-Alanine <=> D-Alanine (R00401, EC 5.1.1.1). Catalysed by alanine racemase: alr (DHf2319_06515).
- D-Alanine <=> Pyruvate. D-Alanine + 2-Oxoglutarate <=> Pyruvate + D-Glutamate (R01148, EC 2.6.1.21). Catalysed by D-alanine transaminase: DHf2319_13145.
- D-Alanine => D-Alanyl-D-alanine. ATP + 2 D-Alanine <=> ADP + Orthophosphate + D-Alanyl-D-alanine (R01150, EC 6.3.2.4). Catalysed by D-alanine-D-alanine ligase: DHf2319_02660.
- D-Alanine <=> Pyruvate. D-Amino acid + Pyruvate <=> 2-Oxo acid + D-Alanine (R01344, EC 2.6.1.21). Catalysed by D-alanine transaminase: DHf2319_13145.
- D-Glutamine => D-Glutamate. D-Glutamine + H2O <=> D-Glutamate + Ammonia (R01579, EC 3.5.1.2). Catalysed by glutaminase: glsA (DHf2319_11335).
- D-Glutamate => UDP-N-acetylmuramoyl-L-alanyl-D-glutamate. ATP + UDP-N-acetylmuramoyl-L-alanine + D-Glutamate <=> ADP + Orthophosphate + UDP-N-acetylmuramoyl-L-alanyl-D-glutamate (R02783, EC 6.3.2.9). Catalysed by UDP-N-acetylmuramoylalanine--D-glutamate ligase: DHf2319_02640.
- D-Phenylalanine => Phenylpyruvate. D-Phenylalanine + H2O + Quinone <=> Phenylpyruvate + Ammonia + Hydroquinone (R01374, EC 1.4.5.1). Catalysed by D-amino-acid dehydrogenase: DHf2319_04905.
- D-Phenylalanine <=> Phenylpyruvate. D-Phenylalanine + 2-Oxoglutarate <=> Phenylpyruvate + D-Glutamate (R01582, EC 2.6.1.21). Catalysed by D-alanine transaminase: DHf2319_13145.
- D-Threonine <=> Acetaldehyde + Glycine. D-Threonine <=> Glycine + Acetaldehyde (R08195, EC 4.1.2.42). Catalysed by D-threonine aldolase: DHf2319_07815.
- LL-2,6-Diaminoheptanedioate <=> meso-2,6-Diaminoheptanedioate (R02735, EC 5.1.1.7). Catalysed by diaminopimelate epimerase: dapF (DHf2319_13060).
- meso-2,6-Diaminoheptanedioate => L-Lysine. meso-2,6-Diaminoheptanedioate <=> L-Lysine + CO2 (R00451, EC 4.1.1.20). Catalysed by diaminopimelate decarboxylase: lysA (DHf2319_00550).
- D-Lysine => 6-Amino-2-oxohexanoate. D-Lysine + 2-Oxo acid <=> 6-Amino-2-oxohexanoate + D-Amino acid (R02851, EC 2.6.1.21). Catalysed by D-alanine transaminase: DHf2319_13145.
